Pathway: Vancomycin resistance - Candidatus Sulfidibacterium hydrothermale
KEGG pathway shyr01502
Organism: Candidatus Sulfidibacterium hydrothermale (Prokaryotes > Bacteria > Bacteroidota > Sulfidibacterium)
Projected from a reference pathway through KEGG orthologs, so not all of it need apply to this organism.
Class: Human Diseases > Drug resistance: antimicrobial

Vancomycin (VCM) is a glycopeptide antibiotic agent that inhibits the synthesis of peptidolgycan in the production of bacterial cell walls. It is active in most Gram-positive bacteria and acts by binding to the D-Ala-D-Ala C-terminus of pentapeptide, thus blocking the addition of subunits to the peptidoglycan backbone. The resistance to VCM was first described among enterococci in the late 1980s in Europe. Subsequently, vancomycin-resistant enteococci (VRE) have been observed in many countries. The genes encoding resistance are carried on plasmids that can tranfer themselves from cell to cell and on tranponsons that can jump from plamids to the chromosome. Up to now, at least six resistance operon types are characterized, namely VanA, VanB, VanC, VanD, VanE and VanG. The VanA and VanB operons are detected on plasmids or in the chromosome, whereas the rest are found in the chromosome. In addition, Streptomyces, which is non-pathogenic, non-glycopeptide-producing actinomycete, also shows high-level resistance to VCM. In Streptomyces, novel genes (vanK and vanJ) are characterized with no counterparts found in the resistance clusters of pathogenic bacteria. The expression of vancomycin resistance pathway is induced by the VanS-VanR two component system, and D-Ala-D-Lac or D-Ala-D-Ser dipsipeptides are formed in place of D-Ala-D-Ala dipeptide. Thus, VCM cannot bind to pentadepsipeptide[D-Lac] or pentadepsipeptide[D-Ser]. The D-Ala-D-Lac variation shows high levels of resistance to VCM, especially in VanA type, wheras the D-Ala-D-Ser variation shows low levels of resistance. The modified pepidoglycan can interact with cross-linking enzymes (PBPs), thus cell wall is successfully formed.

Genes
  LA303_04675: D-alanine--D-alanine ligase [K01921; EC 6.3.2.4]
  LA303_04980: bifunctional UDP-N-acetylmuramoyl-tripeptide:D-alanyl-D-alanine ligase/alanine racemase [K01798; EC 5.1.1.1, 6.3.2.10]
  LA303_11485: UDP-N-acetylmuramoyl-tripeptide--D-alanyl-D-alanine ligase [K01929; EC 6.3.2.10]
  mraY (LA303_03565): phospho-N-acetylmuramoyl-pentapeptide-transferase [K01000; EC 2.7.8.13]
  murG (LA303_03580): undecaprenyldiphospho-muramoylpentapeptide beta-N-acetylglucosaminyltransferase [K02563; EC 2.4.1.227]
